EMBL GEMs Coraliomargarita akajimensis DSM 45221: Glyoxylate and dicarboxylate metabolism
Organism: Coraliomargarita akajimensis DSM 45221
4 reactions and 2 genes.
The model file names no subsystems; reactions are grouped by the subsystem or pathway that their identifiers have in BiGG, VMH, KEGG or MetaCyc, so a group may be only a fragment of its pathway.

1. Glycolate oxidase, EC 1.1.3.15
   Glycolate + O2 -> Glyoxylate + Hydrogen peroxide  (cytosol)
   Genes: WP_013043341.1

2. Glyoxylate dehydrogenase, EC 1.2.3.5
   Glyoxylate + H2O + O2 -> H+ + Hydrogen peroxide + Oxalate  (cytosol)

3. Serine-glyoxilate aminotransferase, EC 2.6.1.45
   Glyoxylate + L-Serine <-> Glycine + Hydroxypyruvate  (cytosol)

4. Glycine oxidase, EC 1.4.3.19, 1.4.3.3
   Glycine + H2O + O2 -> Glyoxylate + Hydrogen peroxide + Ammonium  (cytosol)
   Genes: WP_013043937.1